Organism: Pseudomonas arsenicoxydans. Proteins placed by automatic annotation (unreviewed entries).

Member: chorismate lyase (EC 4.1.3.40). Genes: ubiC (CUN61_05525, A0A4P6G0I0)
  chorismate = 4-hydroxybenzoate + pyruvate [RHEA:16505]
Member: 4-hydroxybenzoate polyprenyltransferase (EC 2.5.1.39). Genes: ubiA (CUN61_05520, A0A4P6FWZ9)
  all-trans-octaprenyl diphosphate + 4-hydroxybenzoate = 4-hydroxy-3-(all-trans-octaprenyl)benzoate + diphosphate [RHEA:27782]
Member: 2-methoxy-6-polyprenyl-1,4-benzoquinol methylase (EC 2.1.1.201); demethylmenaquinone methyltransferase (EC 2.1.1.163). Genes: ubiE (CUN61_02955, A0A1H0CCT1)
  a 2-methoxy-6-(all-trans-polyprenyl)benzene-1,4-diol + S-adenosyl-L-methionine = a 5-methoxy-2-methyl-3-(all-trans-polyprenyl)benzene-1,4-diol + S-adenosyl-L-homocysteine + H(+) [RHEA:28286]
  a 2-demethylmenaquinol + S-adenosyl-L-methionine = a menaquinol + S-adenosyl-L-homocysteine + H(+) [RHEA:42640]
Member: 4-hydroxy-3-polyprenylbenzoate decarboxylase (EC 4.1.1.98). Genes: ubiD (CUN61_06305, A0A1H0EH61)
  a 4-hydroxy-3-(all-trans-polyprenyl)benzoate + H(+) = a 2-(all-trans-polyprenyl)phenol + CO2 [RHEA:41680]
Member: 3-demethylubiquinol 3-O-methyltransferase (EC 2.1.1.64); 2-polyprenyl-6-hydroxyphenol methylase (EC 2.1.1.222). Genes: ubiG (CUN61_27370, A0A1H0S1F3)
  a 3-demethylubiquinol + S-adenosyl-L-methionine = a ubiquinol + S-adenosyl-L-homocysteine + H(+) [RHEA:44380]
  a 3-(all-trans-polyprenyl)benzene-1,2-diol + S-adenosyl-L-methionine = a 2-methoxy-6-(all-trans-polyprenyl)phenol + S-adenosyl-L-homocysteine + H(+) [RHEA:31411]
Member: 3-demethoxyubiquinol 3-hydroxylase (EC 1.14.99.60). Genes: coq7 (CUN61_08130, A0A1H0FKV8)
  a 5-methoxy-2-methyl-3-(all-trans-polyprenyl)benzene-1,4-diol + AH2 + O2 = a 3-demethylubiquinol + A + H2O [RHEA:50908]
Other members. Genes: ubiB (CUN61_02965, A0A4P6FW59), ubiJ (CUN61_02960, A0A4P6FXH2), CUN61_06405 (A0A4P6FXR0), CUN61_06395 (A0A4P6FYN8), ubiK (CUN61_06025, A0A4P6G0Q8)

Pathway: ubiquinone biosynthesis (cofactor biosynthesis) in Pseudomonas arsenicoxydans.
